Organism: Oropetium thomaeum
Source: MapMan bin assignment (PLAZA 5.0)

Subgroup 1 (14):
Ot_Chr3_g18009, Ot_Chr2_g16044, Ot_Chr2_g17443, Ot_Chr7_gn37962, Ot_Chr2_g25274, Ot_Chr4_g01150, Ot_Chr3_g18634, Ot_Chr6_g01822, Ot_Chr5_gn36123, Ot_Chr2_g05510, Ot_Chr9_gn39560, Ot_Chr1_g18481, Ot_Chr5_g04954, Ot_Chr3_g12866

Co-activator (2):
Ot_Chr2_g10988, Ot_Chr3_g09938

MapMan bin: RNA biosynthesis > transcriptional regulation > bZIP  transcription factor superfamily > TGA transcription factor activity
Identifier: 15.5.4.4
Parent bin: RNA biosynthesis > transcriptional regulation > bZIP  transcription factor superfamily
Child terms with annotated genes: RNA biosynthesis > transcriptional regulation > bZIP  transcription factor superfamily > TGA transcription factor activity > transcription factor (TGA) (14); RNA biosynthesis > transcriptional regulation > bZIP  transcription factor superfamily > TGA transcription factor activity > transcriptional co-activator (BOP) (2)
